Osmoregulated periplasmic glucan (OPG) biosynthesis in Sphingobium indicum BiD32

Class: Glycan metabolism. Proteins placed by automatic annotation (unreviewed entries).

Other members. Genes: EBBID32_33620 (N1MUG4)
